Organism: Marchantia polymorpha
Source: MapMan bin assignment (PLAZA 5.0)

Genes assigned to this bin (1):
- Mapoly0033s0064

MapMan bin: Vesicle trafficking > post-Golgi trafficking > clathrin coated vesicle (CCV) machinery > AP-1 trans-Golgi network cargo adaptor complex > medium subunit mu (AP1M)
Identifier: 22.3.1.2.3
Parent bin: Vesicle trafficking > post-Golgi trafficking > clathrin coated vesicle (CCV) machinery > AP-1 trans-Golgi network cargo adaptor complex
